# O-Antigen nucleotide sugar biosynthesis - Tsukamurella paurometabola
KEGG pathway tpr00541
Organism: Tsukamurella paurometabola (Prokaryotes > Bacteria > Actinomycetota > Tsukamurella)
Projected from a reference pathway through KEGG orthologs, so not all of it need apply to this organism.
Class: Metabolism > Glycan biosynthesis and metabolism

The O-antigen is a repetitive glycan polymer with a repeat unit of two to six sugar residues, and comprises the outermost and immunogenic domain of the lipopolysaccharide (map00540). Most of the sugar residues are derived from nucleotide sugars and the genes for their biosynthesis seem to be well conserved among Gram-negative bacterial species. They include UDP-sugars synthesized from Glc-1P via UDP-Glc or from GlcNAc-1P via UDP-GlcNAc, GDP-sugars synthesized from Fru-6P via GDP-Man, and dTDP-sugars and CDP-sugars synthesized from Glc-1P via dTDP-Glc and CDP-Glc, respectively. CMP-sugars are also synthesized from UDP-GlcNAc. The O-antigen nucleotide sugar biosynthesis genes often form gene clusters with glycosyltransferase genes and other processing genes such as for translocation and polymerization.

## dTDP-L-Rha biosynthesis, Glc-1P => dTDP-L-Rha (module M00793, complete in this genome)
(1) D-Glucose 1-phosphate => dTDP-glucose. dTTP + D-Glucose 1-phosphate <=> Diphosphate + dTDP-glucose (R02328, EC 2.7.7.24). Catalysed by glucose-1-phosphate thymidylyltransferase: Tpau_3472, Tpau_0055.
(2) dTDP-glucose => dTDP-4-oxo-6-deoxy-D-glucose. dTDP-glucose <=> dTDP-4-oxo-6-deoxy-D-glucose + H2O (R06513, EC 4.2.1.46). Catalysed by dTDP-glucose 4,6-dehydratase: Tpau_3787.
(3) dTDP-4-oxo-6-deoxy-D-glucose <=> dTDP-4-dehydro-beta-L-rhamnose (R06514, EC 5.1.3.13). Catalysed by dTDP-4-dehydrorhamnose 3,5-epimerase: Tpau_0057, Tpau_0053.
(4) dTDP-4-dehydro-beta-L-rhamnose => dTDP-L-rhamnose. dTDP-L-rhamnose + NADP+ <=> dTDP-4-dehydro-beta-L-rhamnose + NADPH + H+ (R02777, EC 1.1.1.133). Catalysed by dTDP-4-dehydrorhamnose reductase: Tpau_1062.

## GDP-L-Fuc biosynthesis, GDP-Man => GDP-L-Fuc (module M01016, complete in this genome)
(1) GDP-mannose => GDP-4-dehydro-6-deoxy-D-mannose. GDP-mannose <=> GDP-4-dehydro-6-deoxy-D-mannose + H2O (R00888, EC 4.2.1.47). Catalysed by GDPmannose 4,6-dehydratase: Tpau_2614.
(2) GDP-4-dehydro-6-deoxy-D-mannose => GDP-L-fucose. GDP-L-fucose + NADP+ <=> GDP-4-dehydro-6-deoxy-D-mannose + NADPH + H+ (R05692, EC 1.1.1.271). Catalysed by GDP-L-fucose synthase: Tpau_2613.

## Further reactions
UDP-glucose => UDP-glucuronate. UDP-glucose + H2O + 2 NAD+ <=> UDP-glucuronate + 2 NADH + 2 H+ (R00286, EC 1.1.1.22). Catalysed by UDPglucose 6-dehydrogenase: Tpau_2984.
D-Glucose 1-phosphate <=> CDP-glucose. CTP + D-Glucose 1-phosphate <=> Diphosphate + CDP-glucose (R00956, EC 2.7.7.33). Catalysed by glucose-1-phosphate cytidylyltransferase: Tpau_0068.
D-Glucose 1-phosphate <=> UDP-glucose. UTP + D-Glucose 1-phosphate <=> Diphosphate + UDP-glucose (R00289, EC 2.7.7.9). Catalysed by UTP--glucose-1-phosphate uridylyltransferase: Tpau_3268.
N-Acetyl-alpha-D-glucosamine 1-phosphate => UDP-N-acetyl-alpha-D-glucosamine. UTP + N-Acetyl-alpha-D-glucosamine 1-phosphate <=> Diphosphate + UDP-N-acetyl-alpha-D-glucosamine (R00416, EC 2.7.7.23). Catalysed by bifunctional UDP-N-acetylglucosamine pyrophosphorylase / glucosamine-1-phosphate N-acetyltransferase: Tpau_3194.

## Other genes on the map
Tpau_0663: NAD-dependent epimerase/dehydratase [K01784; EC 5.1.3.2]
Tpau_1830: UDP-glucose 4-epimerase [K01784; EC 5.1.3.2]
Tpau_0161: UDP-galactopyranose mutase [K01854; EC 5.4.99.9]
Tpau_1189: mannose-6-phosphate isomerase, class I [K01809; EC 5.3.1.8]
Tpau_1187: Phosphomannomutase [K01840; EC 5.4.2.8]
Tpau_0982: Glucose-1,6-bisphosphate synthase [K01840; EC 5.4.2.8]

## Compounds on the reference map, across all species
UDP-glucose; UDP-N-acetyl-alpha-D-glucosamine; UDP-alpha-D-galactose; D-Fructose 6-phosphate; GDP-mannose; D-Glucose 1-phosphate; CMP-N-acetylneuraminate; UDP-glucuronate; UDP-N-acetyl-D-galactosamine; N-Acetylneuraminate; D-Mannose 6-phosphate; GDP-L-fucose; CDP-glucose; UDP-D-galacturonate; D-Mannose 1-phosphate; N-Acetyl-D-mannosamine; dTDP-4-dehydro-beta-L-rhamnose; dTDP-glucose; UDP-N-acetyl-D-mannosamine; CDP-4-dehydro-6-deoxy-D-glucose; GDP-4-dehydro-6-deoxy-D-mannose; CDP-abequose; UDP-L-iduronate; GDP-6-deoxy-D-talose; GDP-6-deoxy-D-mannose; dTDP-6-deoxy-beta-L-talose; dTDP-L-rhamnose; CDP-3,6-dideoxy-D-glucose; CDP-3,6-dideoxy-D-mannose; UDP-alpha-D-galactofuranose; dTDP-4-amino-4,6-dideoxy-D-glucose; CDP-4-dehydro-3,6-dideoxy-D-glucose; dTDP-4-amino-4,6-dideoxy-D-galactose; N-Acetyl-alpha-D-glucosamine 1-phosphate; UDP-N-acetyl-2-amino-2-deoxy-D-glucuronate; UDP-2-acetamido-4-dehydro-2,6-dideoxyglucose; UDP-2-acetamido-4-amino-2,4,6-trideoxy-alpha-D-glucose; dTDP-4-acetamido-4,6-dideoxy-D-glucose; UDP-N-acetyl-D-mannosaminouronate; dTDP-D-fucose; dTDP-4-oxo-6-deoxy-D-glucose; dTDP-3-oxo-6-deoxy-D-glucose; dTDP-3-amino-3,6-dideoxy-D-glucose; UDP-N-acetyl-D-galactosaminuronic acid; CDP-4-dehydro-3,6-dideoxy-D-glucose epimer; CDP-ascarylose; UDP-2,3-diacetamido-2,3-dideoxy-alpha-D-glucuronate; UDP-2,3-diacetamido-2,3-dideoxy-alpha-D-mannuronate; UDP-2-acetamido-2,6-dideoxy-beta-L-arabino-hexos-4-ulose; dTDP-3-amino-3,6-dideoxy-alpha-D-galactopyranose; dTDP-3-dehydro-6-deoxy-alpha-D-galactopyranose; UDP-4-amino-4,6-dideoxy-N-acetyl-beta-L-altrosamine; UDP-2,4-bis(acetamido)-2,4,6-trideoxy-beta-L-altropyranose; 2,4-Bis(acetamido)-2,4,6-trideoxy-beta-L-altropyranose; Pseudaminic acid; CMP-pseudaminic acid; dTDP-3-acetamido-3,6-dideoxy-alpha-D-galactopyranose; UDP-2-acetamido-3-amino-2,3-dideoxy-alpha-D-glucuronate; UDP-2-acetamido-2-deoxy-alpha-D-ribo-hex-3-uluronate; dTDP-4-acetamido-4,6-dideoxy-alpha-D-galactose; GDP-4-dehydro-3,6-dideoxy-alpha-D-mannose; GDP-beta-L-colitose; GDP-4-amino-4,6-dideoxy-alpha-D-mannose; GDP-4-acetamido-4,6-dideoxy-alpha-D-mannose; dTDP-alpha-D-fucofuranose; UDP-2-acetamido-2,6-dideoxy-beta-L-talose; UDP-2-acetamido-2,6-dideoxy-beta-L-lyxo-4-hexulose; UDP-N-acetyl-beta-L-fucosamine; UDP-2-acetamido-2-deoxy-alpha-D-galacturonamide; UDP-2,3-dideoxy-2-acetamido-3-acetamidino-alpha-D-mannuronic acid; UDP-2-acetamido-4-(D-alanylamino)-2,4,6-trideoxy-alpha-D-glucopyranose; UDP-2-acetamido-4-(D-alanylamino)-2,4,6-trideoxy-alpha-D-mannopyranose; 2-Acetamido-4-(D-alanylamino)-2,4,6-trideoxy-D-mannopyranose; 5-N-Acetyl-7-N-(D-alanyl)-legionaminic acid; CMP-5-N-acetyl-7-N-(D-alanyl)-legionaminic acid; UDP-2,4-diacetamido-2,4,6-trideoxy-beta-L-idose; UDP-2,4-diacetamido-2,4,6-trideoxy-beta-L-gulose; 2,4-Diacetamido-2,4,6-trideoxy-beta-L-gulose; 5,7-Diacetamido-3,5,7,9-tetradeoxy-L-glycero-D-galacto-non-2-ulosonic acid; CMP-5,7-diacetamido-3,5,7,9-tetradeoxy-L-glycero-D-galacto-non-2-ulosonic acid; dTDP-3-acetamido-3,6-dideoxy-alpha-D-glucose; UDP-2-acetamido-2,6-dideoxy-beta-L-mannose; UDP-2-acetamido-2,6-dideoxy-beta-L-glucose; UDP-2-acetamido-2,6-dideoxy-alpha-D-galactose; UDP-2-acetamido-2,6-dideoxy-alpha-D-glucose; UDP-2,6-dideoxy-2-acetamidino-beta-L-galactose; UDP-4-amino-4,6-dideoxy-N-acetyl-beta-L-idosamine; GDP-N-formyl-alpha-D-perosamine; UDP-2-acetamido-4-amino-2,4,6-trideoxy-D-galactose; UDP-2-acetamido-2-deoxy-L-altruronic acid

## Modules complete in this genome
dTDP-L-Rha biosynthesis, Glc-1P => dTDP-L-Rha (M00793)
GDP-L-Fuc biosynthesis, GDP-Man => GDP-L-Fuc (M01016)

## Related pathways
Amino sugar and nucleotide sugar metabolism
